EMBL GEMs Pseudomonas sabulinigri JCM 14963: Tyrosine, Tryptophan, and Phenylalanine Metabolism
Organism: Pseudomonas sabulinigri JCM 14963
21 reactions and 26 genes.
The model file names no subsystems; reactions are grouped by the subsystem or pathway that their identifiers have in BiGG, VMH, KEGG or MetaCyc, so a group may be only a fragment of its pathway.

1. 3-deoxy-D-arabino-heptulosonate 7-phosphate synthetase (DDPA), EC 2.5.1.54
   D-Erythrose 4-phosphate + H2O + Phosphoenolpyruvate => 2-Dehydro-3-deoxy-D-arabino-heptonate 7-phosphate + Phosphate  (cytosol)
   Genes: WP_092283265.1 or WP_092284600.1 or WP_092284680.1

2. 3-dehydroquinate synthase (DHQS), EC 4.2.3.4
   2-Dehydro-3-deoxy-D-arabino-heptonate 7-phosphate => 3-Dehydroquinate + Phosphate  (cytosol)
   Genes: WP_092286180.1

3. 3-dehydroquinate dehydratase, irreversible (DHQTi), EC 4.2.1.10
   3-Dehydroquinate => 3-Dehydroshikimate + H2O  (cytosol)
   Genes: WP_092285248.1

4. Shikimate dehydrogenase (SHK3Dr), EC 1.1.1.282
   3-Dehydroshikimate + H+ + NADPH <=> NADP+ + Shikimate  (cytosol)
   Genes: WP_092286924.1

5. Shikimate kinase (SHKK), EC 2.7.1.71
   ATP + Shikimate => ADP + H+ + Shikimate 5-phosphate  (cytosol)
   Genes: WP_092286182.1

6. 3-phosphoshikimate 1-carboxyvinyltransferase (PSCVT), EC 2.5.1.19
   Phosphoenolpyruvate + Shikimate 5-phosphate <=> 5-O-(1-Carboxyvinyl)-3-phosphoshikimate + Phosphate  (cytosol)
   Genes: WP_092282977.1

7. Chorismate synthase (CHORS), EC 4.2.3.5
   5-O-(1-Carboxyvinyl)-3-phosphoshikimate => Chorismate + Phosphate  (cytosol)
   Genes: WP_092283946.1

8. Anthranilate synthase (ANS), EC 4.1.3.27
   Chorismate + L-Glutamine => Anthranilate + L-Glutamate + H+ + Pyruvate  (cytosol)
   Genes: WP_092287562.1 or (WP_092286074.1 and WP_092286076.1)

9. Anthranilate phosphoribosyltransferase (ANPRT), EC 2.4.2.18
   Anthranilate + 5-Phospho-alpha-D-ribose 1-diphosphate => Diphosphate + N-(5-Phospho-D-ribosyl)anthranilate  (cytosol)
   Genes: WP_092286072.1

10. Phosphoribosylanthranilate isomerase (irreversible) (PRAIi), EC 5.3.1.24
   N-(5-Phospho-D-ribosyl)anthranilate => 1-(2-Carboxyphenylamino)-1-deoxy-D-ribulose 5-phosphate  (cytosol)
   Genes: WP_092283913.1

11. Indole-3-glycerol-phosphate synthase (IGPS), EC 4.1.1.48
   1-(2-Carboxyphenylamino)-1-deoxy-D-ribulose 5-phosphate + H+ => C'-(3-Indolyl)-glycerol 3-phosphate + CO2 + H2O  (cytosol)
   Genes: WP_092286070.1

12. Tryptophan synthase (indoleglycerol phosphate) (TRPS1), EC 4.2.1.20
   C'-(3-Indolyl)-glycerol 3-phosphate + L-Serine => Glyceraldehyde 3-phosphate + H2O + L-Tryptophan  (cytosol)
   Genes: (WP_092283909.1 and WP_092283911.1) or (WP_092286908.1 and WP_092286910.1)

13. Tryptophan synthase (indoleglycerol phosphate) (TRPS3), EC 4.2.1.20
   C'-(3-Indolyl)-glycerol 3-phosphate => Glyceraldehyde 3-phosphate + Indole  (cytosol)
   Genes: WP_092286910.1

14. Tryptophan synthase (indole) (TRPS2), EC 4.2.1.20
   Indole + L-Serine => H2O + L-Tryptophan  (cytosol)
   Genes: WP_092286908.1

15. Phenylalanine transaminase (PHETA1), EC 2.6.1.9
   2-Oxoglutarate + L-Phenylalanine <=> L-Glutamate + Phenylpyruvate  (cytosol)
   Genes: WP_092282976.1 or WP_092284606.1 or WP_092285396.1 or WP_092287980.1 or WP_092288344.1 or WP_092288566.1

16. Tyrosine transaminase (TYRTA), EC 2.6.1.1, 2.6.1.5, 2.6.1.57
   2-Oxoglutarate + L-Tyrosine <=> 3-(4-Hydroxyphenyl)pyruvate + L-Glutamate  (cytosol)
   Genes: WP_092282976.1 or WP_092284606.1 or WP_092287980.1 or WP_092288344.1

17. Indolepyruvate ferredoxin oxidoreductase (phenylpyvurate) (IOR2b)
   CoA + Phenylpyruvate + Ferredoxin (oxidized form 4:2) <=> CO2 + H+ + Phenylacetyl-CoA + Ferredoxin (reduced form 4:2)  (cytosol)

18. Chorismate mutase (CHORM), EC 5.4.99.5
   Chorismate => Prephenate  (cytosol)
   Genes: WP_092282975.1

19. Prephenate dehydrogenase (PPND), EC 1.3.1.12
   NAD+ + Prephenate => 3-(4-Hydroxyphenyl)pyruvate + CO2 + NADH  (cytosol)
   Genes: WP_092282977.1

20. Prephenate dehydratase (PPNDH), EC 4.2.1.91
   H+ + Prephenate => CO2 + H2O + Phenylpyruvate  (cytosol)
   Genes: WP_092282975.1

21. Indole 3 pyruvate decarboxylase (INDPYRD), EC 4.1.1.74
   H+ + Indolepyruvate <=> CO2 + Indole 3 acetaldehyde  (cytosol)